(R)-pantothenate biosynthesis in Marinobacter salinus

Class: Cofactor biosynthesis. Proteins placed by automatic annotation (unreviewed entries).

Sub-pathway: (R)-pantoate from 3-methyl-2-oxobutanoate
Step 1 of 2: 3-methyl-2-oxobutanoate hydroxymethyltransferase (EC 2.1.2.11). Genes: panB (BKP64_12730, A0A1D9GMZ2)
  (6R)-5,10-methylene-5,6,7,8-tetrahydrofolate + 3-methyl-2-oxobutanoate + H2O = 2-dehydropantoate + (6S)-5,6,7,8-tetrahydrofolate [RHEA:11824]
Step 2 of 2: 2-dehydropantoate 2-reductase (EC 1.1.1.169). Genes: BKP64_07900 (A0A1D9GKC9), BKP64_13820 (A0A1D9GNF2), BKP64_14290 (A0A1D9GNX9)
  (R)-pantoate + NADP(+) = 2-dehydropantoate + NADPH + H(+) [RHEA:16233]

Sub-pathway: (R)-pantothenate from (R)-pantoate and beta-alanine
Step 1 of 1: pantoate--beta-alanine ligase (AMP-forming) (EC 6.3.2.1). Genes: panC (BKP64_12735, A0A1D9GNJ5)
  (R)-pantoate + beta-alanine + ATP = (R)-pantothenate + AMP + diphosphate + H(+) [RHEA:10912]
